Photosynthesis > photophosphorylation > photosystem II > photosynthetic acclimation > non-photochemical quenching (NPQ) > qE/qZ-type quenching > pH-sensor protein (PsbS)
Brassica oleracea, MapMan bin assignment (PLAZA 5.0)

Identifier: 1.1.1.5.3.1.1
Parent bin: Photosynthesis > photophosphorylation > photosystem II > photosynthetic acclimation > non-photochemical quenching (NPQ) > qE/qZ-type quenching

Genes assigned to this bin (2):
- BolC6t35202H
- BolC8t47572H
